Organism: Utricularia gibba
Source: MapMan bin assignment (PLAZA 5.0)

Genes assigned to this bin (1):
- unitig_22.g5707

MapMan bin: RNA biosynthesis > RNA polymerase II-dependent transcription > transcription initiation > SNAP snRNA transcription factor complex > component SNAPC3/SRD2
Identifier: 15.3.3.7.2
Parent bin: RNA biosynthesis > RNA polymerase II-dependent transcription > transcription initiation > SNAP snRNA transcription factor complex
